A KEGG organism pathway
Organism: Deinococcus taeanensis (Prokaryotes > Bacteria > Deinococcota > Deinococcus)
Genes are placed on KEGG's reference pathway by orthology. The organism may not use every step.

Interactions and regulation (reference wiring, genes placed by orthology)
* Key: -> activation, -| inhibition, => induced expression, =| repressed expression, --- binding, -+- dissociation, ..> indirect effect, -/- lost interaction, ... state change.
* ptsP -> LAJ19_17775 [fruA] (phosphorylation)
* pfkB is linked to beta-D-Fructose 1,6-bisphosphate (relation type not given)

Genes
* ptsP (LAJ19_19525): phosphoenolpyruvate--protein phosphotransferase [K23993; EC 2.7.3.9, 2.7.1.202]
* LAJ19_17775: PTS fructose-like transporter subunit IIB [K02770; EC 2.7.1.202]
* pfkB (LAJ19_19530): 1-phosphofructokinase [K00882; EC 2.7.1.56]

The pathway described above: Phosphotransferase system (PTS) - Deinococcus taeanensis
KEGG pathway dtae02060
Class: Environmental Information Processing > Membrane transport
